Organism: Homo sapiens
Evidence: text mining, prediction, high-throughput screens or automatic expansion of pathway diagrams; not curated as such by hand

Text-mined or predicted regulation:
- FOSB+JUN complex induces transcription of [this gene product] [ExTRI; PMID 16253992]
- FOSB+JUNB complex induces transcription of [this gene product] [ExTRI; PMID 16253992]
- FOSB+JUND complex induces transcription of [this gene product] [ExTRI; PMID 16253992]
- FOSL1+JUN complex induces transcription of [this gene product] [ExTRI; PMID 16253992]
- FOSL1+JUNB complex induces transcription of [this gene product] [ExTRI; PMID 16253992]
- FOSL1+JUND complex induces transcription of [this gene product] [ExTRI; PMID 16253992]
- FOSL2+JUN complex induces transcription of [this gene product] [ExTRI; PMID 16253992]
- FOSL2+JUNB complex induces transcription of [this gene product] [ExTRI; PMID 16253992]
- FOSL2+JUND complex induces transcription of [this gene product] [ExTRI; PMID 16253992]
- FOS+JUN complex induces transcription of [this gene product] [ExTRI; PMID 16253992]
- FOS+JUNB complex induces transcription of [this gene product] [ExTRI; PMID 16253992]
- FOS+JUND complex induces transcription of [this gene product] [ExTRI; PMID 16253992]
- JUN complex induces transcription of [this gene product] [ExTRI; PMID 16253992]
- JUNB complex induces transcription of [this gene product] [ExTRI; PMID 16253992]
- JUNB+JUND complex induces transcription of [this gene product] [ExTRI; PMID 16253992]
- JUND complex induces transcription of [this gene product] [ExTRI; PMID 16253992]
- JUN+JUNB complex induces transcription of [this gene product] [ExTRI; PMID 16253992]
- JUN+JUND complex induces transcription of [this gene product] [ExTRI; PMID 16253992]
- Transcription factors without a cited paper, each regulates transcription of [this gene product]: EGR1, GATA2 [PAZAR, DoRothEA confidence D]

Target: C3AR1
Identifier: Q16581
Protein name: C3a anaphylatoxin chemotactic receptor